Ascorbate and aldarate metabolism - Bacillus aerophilus
KEGG pathway baer00053
Organism: Bacillus aerophilus (Prokaryotes > Bacteria > Bacilli > Bacillus)
Derived from the reference map by orthology, which does not show that the pathway is active here.
Class: Metabolism > Carbohydrate metabolism

Reactions
  UDP-glucose => UDP-glucuronate. UDP-glucose + H2O + 2 NAD+ <=> UDP-glucuronate + 2 NADH + 2 H+ (R00286, EC 1.1.1.22). Catalysed by UDPglucose 6-dehydrogenase: BAE_04995, BAE_05305.
  Ascorbate => L-Ascorbate 6-phosphate. Protein N(pi)-phospho-L-histidine + Ascorbate <=> Protein histidine + L-Ascorbate 6-phosphate (R07671, EC 2.7.1.194). Catalysed by ascorbate PTS system EIIB component: BAE_16660; ascorbate PTS system EIIC component: BAE_16655.
  L-Ribulose 5-phosphate <=> D-Xylulose 5-phosphate (R05850, EC 5.1.3.4). Catalysed by L-ribulose-5-phosphate 4-epimerase: araD (BAE_00090), araD (BAE_19875).
  D-Glucuronolactone <=> D-Glucarate. D-Glucuronolactone + NAD+ + 2 H2O <=> D-Glucarate + NADH + H+ (R02957, EC 1.2.1.3). Catalysed by aldehyde dehydrogenase (NAD+): BAE_06080, BAE_16750, BAE_17180.
  2,5-Dioxopentanoate <=> 2-Oxoglutarate. 2,5-Dioxopentanoate + NADP+ + H2O <=> 2-Oxoglutarate + NADPH + H+ (R00264, EC 1.2.1.3). Catalysed by aldehyde dehydrogenase (NAD+): BAE_06080, BAE_16750, BAE_17180.
